# Cytoskeleton organisation > actin and tubulin folding > post-CCT Tubulin folding pathway > TFC tubulin folding cofactors > cofactor (TFC-C)

Organism: Aquilegia oxysepala
Source: MapMan bin assignment (PLAZA 5.0)

Genes assigned to this bin (1):
- Aqoxy3G00238

Identifier: 20.3.3.1.3
Parent bin: Cytoskeleton organisation > actin and tubulin folding > post-CCT Tubulin folding pathway > TFC tubulin folding cofactors
